EMBL GEMs Legionella tucsonensis ATCC 49180: Citric Acid Cycle
Organism: Legionella tucsonensis ATCC 49180
11 reactions and 16 genes.
The model file names no subsystems; reactions are grouped by the subsystem or pathway that their identifiers have in BiGG, VMH, KEGG or MetaCyc, so a group may be only a fragment of its pathway.

1. Oxoglutarate dehydrogenase (dihydrolipoamide S-succinyltransferase) (AKGDb), EC 2.3.1.61
   CoA + S Succinyldihydrolipoamide -> Succinyl-CoA + Dihydrolipoamide  (cytosol)
   Genes: WP_058521902.1

2. Succinyl-CoA synthetase (ADP-forming) (SUCOAS), EC 6.2.1.5
   ATP + CoA + Succinate <-> ADP + Phosphate + Succinyl-CoA  (cytosol)
   Genes: WP_058521900.1 and WP_058521901.1

3. Fumarase (FUM), EC 4.2.1.2
   Fumarate + H2O <-> L-Malate  (cytosol)
   Genes: WP_058519506.1

4. Malate dehydrogenase (MDH), EC 1.1.1.37
   L-Malate + NAD+ <-> H+ + NADH + Oxaloacetate  (cytosol)
   Genes: WP_058520956.1

5. Citrate synthase (CS), EC 2.3.3.3
   Acetyl-CoA + H2O + Oxaloacetate -> Citrate + CoA + H+  (cytosol)
   Genes: WP_058520217.1

6. Aconitase (ACONT), EC 4.2.1.3
   Citrate <-> Isocitrate  (cytosol)
   Genes: WP_058520302.1

7. Aconitase (half-reaction B, Isocitrate hydro-lyase) (ACONTb), EC 4.2.1.3
   Cis-Aconitate + H2O <-> Isocitrate  (cytosol)
   Genes: WP_058520302.1 or WP_058522109.1

8. Isocitrate dehydrogenase (NADP) (ICDHyr), EC 1.1.1.42
   Isocitrate + NADP+ <-> 2-Oxoglutarate + CO2 + NADPH  (cytosol)
   Genes: WP_058519960.1

9. 2-Oxogluterate dehydrogenase (AKGDH), EC 2.3.1.61
   2-Oxoglutarate + CoA + NAD+ -> CO2 + NADH + Succinyl-CoA  (cytosol)
   Genes: (WP_058520254.1 and WP_058521902.1 and WP_058521903.1) or (WP_058521342.1 and WP_058521902.1 and WP_058521903.1)

10. Aconitase (half-reaction A, Citrate hydro-lyase) (ACONTa), EC 4.2.1.3
   Citrate <-> Cis-Aconitate + H2O  (cytosol)
   Genes: WP_058520302.1 or WP_058522109.1

11. Succinate dehydrogenase (SUCD1), EC 1.3.5.1
   FADH2 + Fumarate -> FAD + Succinate  (cytosol)
   Genes: WP_058521904.1 and WP_058521905.1 and WP_058521906.1 and WP_058521907.1